A KEGG organism pathway
Organism: Candidatus Blochmannia ocreatus (nom. nud.) (Prokaryotes > Bacteria > Enterobacteria > Blochmanniella)
The steps and any description are KEGG's general ones. This genome's genes are matched to them by orthology.

Reactions
- L-Aspartate => 4-Phospho-L-aspartate. ATP + L-Aspartate <=> ADP + 4-Phospho-L-aspartate (R00480, EC 2.7.2.4). Catalysed by bifunctional aspartokinase / homoserine dehydrogenase 1: thrA (M9405_00455).
- Sulfate => Adenylyl sulfate. ATP + Sulfate <=> Diphosphate + Adenylyl sulfate (R00529, EC 2.7.7.4). Catalysed by sulfate adenylyltransferase subunit 1: cysN (M9405_00725); sulfate adenylyltransferase subunit 2: cysD (M9405_00720).
- Pyruvate + L-Aspartate 4-semialdehyde => (2S,4S)-4-Hydroxy-2,3,4,5-tetrahydrodipicolinate. L-Aspartate 4-semialdehyde + Pyruvate <=> (2S,4S)-4-Hydroxy-2,3,4,5-tetrahydrodipicolinate + H2O (R10147, EC 4.3.3.7). Catalysed by 4-hydroxy-tetrahydrodipicolinate synthase: dapA (M9405_02525).
- (2S,4S)-4-Hydroxy-2,3,4,5-tetrahydrodipicolinate => 2,3,4,5-Tetrahydrodipicolinate. 2,3,4,5-Tetrahydrodipicolinate + NAD+ + H2O <=> (2S,4S)-4-Hydroxy-2,3,4,5-tetrahydrodipicolinate + NADH + H+ (R04198, EC 1.17.1.8). Catalysed by 4-hydroxy-tetrahydrodipicolinate reductase: dapB (M9405_00505).
- (2S,4S)-4-Hydroxy-2,3,4,5-tetrahydrodipicolinate => 2,3,4,5-Tetrahydrodipicolinate. 2,3,4,5-Tetrahydrodipicolinate + NADP+ + H2O <=> (2S,4S)-4-Hydroxy-2,3,4,5-tetrahydrodipicolinate + NADPH + H+ (R04199, EC 1.17.1.8). Catalysed by 4-hydroxy-tetrahydrodipicolinate reductase: dapB.

Other genes on the map
- asd (M9405_02805): aspartate-semialdehyde dehydrogenase [K00133; EC 1.2.1.11]

This pathway is Monobactam biosynthesis - Candidatus Blochmannia ocreatus (nom. nud.).
KEGG pathway bocr00261
Class: Metabolism > Biosynthesis of other secondary metabolites
